Phospholipid metabolism in Aureibacillus halotolerans

Class: Lipid metabolism. Proteins placed by automatic annotation (unreviewed entries).

Member: acyl phosphate:glycerol-3-phosphate acyltransferase (EC 2.3.1.275). Genes: plsY (EV213_107134, A0A4V3D5E4)
  an acyl phosphate + sn-glycerol 3-phosphate = a 1-acyl-sn-glycero-3-phosphate + phosphate [RHEA:34075]
Member: phosphate acyltransferase (EC 2.3.1.274). Genes: plsX (EV213_102421, A0A4V3D628)
  a fatty acyl-[ACP] + phosphate = an acyl phosphate + holo-[ACP] [RHEA:42292]
